# Protein biosynthesis > ribosome biogenesis > rRNA biosynthesis > ITS2 rRNA removal > rRNA processing factor (APUM24)

Organism: Miscanthus sinensis
Source: MapMan bin assignment (PLAZA 5.0)

Genes assigned to this bin (2):
- Misin01G017200
- Misin02G005700

Identifier: 17.1.1.9.3
Parent bin: Protein biosynthesis > ribosome biogenesis > rRNA biosynthesis > ITS2 rRNA removal
